GDP-alpha-D-mannose biosynthesis in Propionibacterium cyclohexanicum

Class: Nucleotide-sugar biosynthesis. Proteins placed by automatic annotation (unreviewed entries).

Other members. Genes: SAMN05443377_10357 (A0A1H9QEM0)
